Hyaluronan biosynthesis in Ploceus nigricollis

Class: Glycan biosynthesis. Proteins placed by automatic annotation (unreviewed entries).

Member: hyaluronan synthase (EC 2.4.1.212). Genes: Has2 (PLONIG_R00666, A0A7L0YKZ6)
  [hyaluronan](n) + UDP-N-acetyl-alpha-D-glucosamine = N-acetyl-beta-D-glucosaminyl-(1->4)-[hyaluronan](n) + UDP + H(+) [RHEA:20465]
  N-acetyl-beta-D-glucosaminyl-(1->4)-[hyaluronan](n) + UDP-alpha-D-glucuronate = [hyaluronan](n+1) + UDP + H(+) [RHEA:12528]
